EMBL GEMs Desulfosporosinus lacus DSM 15449: Lipids
Organism: Desulfosporosinus lacus DSM 15449
7 reactions and 8 genes.
The model file names no subsystems; reactions are grouped by the subsystem or pathway that their identifiers have in BiGG, VMH, KEGG or MetaCyc, so a group may be only a fragment of its pathway.

1. Acetyl CoA C acyltransferase  decanoyl CoA (ACACT5r_1), EC 2.3.1.16
   Acetyl-CoA + Decanoyl CoA <=> 3-Oxododecanoyl-CoA + CoA  (cytosol)
   Genes: WP_073032728.1

2. Acetyl CoA C acyltransferase  dodecanoyl CoA (ACACT6r_1)
   Acetyl-CoA + Dodecanoyl CoA n C120CoA <=> 3-Oxotetradecanoyl-CoA + CoA  (cytosol)
   Genes: WP_073032728.1

3. Acyl CoA dehydrogenase  2 methylbutnoyl CoA (ACOAD20), EC 1.3.99.2
   O2 + 2 2-Methylbutanoyl-CoA => 2 H2O + 2 Trans-2-Methylbut-2-enoyl-CoA  (cytosol)
   Genes: WP_073029668.1 or WP_073033616.1

4. Acyl CoA dehydrogenase  decanoyl CoA (ACOAD4_1), EC 1.1.1, 1.3.99.3
   NAD+ + Decanoyl CoA <=> Trans-Dec-2-enoyl-CoA + H+ + NADH  (cytosol)
   Genes: WP_073031189.1 or WP_073031193.1

5. Acyl CoA dehydrogenase  dodecanoyl CoA (ACOAD5_1)
   NAD+ + Dodecanoyl CoA n C120CoA <=> H+ + NADH + Trans Dodec 2 enoyl CoA  (cytosol)
   Genes: WP_073031189.1 or WP_073031193.1

6. 3 hydroxyacyl CoA dehydrogenase (HACOADr)
   NAD+ + 3-Hydroxy-2-methylpropanoate => H+ + NADH + S Methylmalonate semialdehyde  (cytosol)
   Genes: WP_073032729.1

7. B-ketoacyl synthetase (n-C14:0) (KAS2), EC 2.3.1.41
   Acetyl-CoA + 17 H+ + 6 Malonyl-CoA + 12 NADPH => 6 CO2 + 7 CoA + 5 H2O + 12 NADP+ + Tetradecanoate (n-C14:0)  (cytosol)
   Genes: WP_073028244.1 and WP_073028250.1